Organism: Zea mays
Source: MapMan bin assignment (MapMan store resource 537)

Genes assigned to this bin (1):
- LOC100277586 (uncharacterized LOC100277586)

MapMan bin: Lipid metabolism > lipid droplet-associated activities > lipid droplet biogenesis factor (SEIPIN)
Identifier: 5.8.1
Parent bin: Lipid metabolism > lipid droplet-associated activities
